Tricarboxylic acid cycle in Pelagibacterium halotolerans B2

Class: Carbohydrate metabolism. Proteins placed by automatic annotation (unreviewed entries).

Sub-pathway: isocitrate from oxaloacetate
Step 1 of 2: citrate synthase (unknown stereospecificity) (EC 2.3.3.16); citrate (Si)-synthase (EC 2.3.3.1). Genes: KKY_1349 (G4R8V4)
  oxaloacetate + acetyl-CoA + H2O = citrate + CoA + H(+) [RHEA:16845]
Step 2 of 2: aconitate hydratase (EC 4.2.1.3); 2-methylisocitrate dehydratase (EC 4.2.1.99). Genes: KKY_3296 (G4R711)
  citrate = D-threo-isocitrate [RHEA:10336]
  (2S,3R)-3-hydroxybutane-1,2,3-tricarboxylate = 2-methyl-cis-aconitate + H2O [RHEA:17941]

Sub-pathway: succinate from succinyl-CoA (ligase route)
Step 1 of 1: succinate--CoA ligase (ADP-forming) (EC 6.2.1.5); succinate--CoA ligase (GDP-forming) (EC 6.2.1.4). Genes: sucD (KKY_3190, G4R6B4)
  succinate + ATP + CoA = succinyl-CoA + ADP + phosphate [RHEA:17661]
  GTP + succinate + CoA = succinyl-CoA + GDP + phosphate [RHEA:22120]
Step 1 of 1: succinate--CoA ligase (ADP-forming) (EC 6.2.1.5); succinate--CoA ligase (GDP-forming) (EC 6.2.1.4); malate--CoA ligase (EC 6.2.1.9). Genes: sucC (KKY_3191, G4R6B5)
  succinate + ATP + CoA = succinyl-CoA + ADP + phosphate [RHEA:17661]
  GTP + succinate + CoA = succinyl-CoA + GDP + phosphate [RHEA:22120]
  (S)-malate + ATP + CoA = (S)-malyl-CoA + ADP + phosphate [RHEA:26193]

Sub-pathway: fumarate from succinate (eukaryal route)
Step 1 of 1: succinate dehydrogenase (EC 1.3.5.1). Genes: KKY_3198 (G4R6C2), KKY_3199 (G4R6C3)
  a quinone + succinate = fumarate + a quinol [RHEA:40523]

Sub-pathway: (S)-malate from fumarate
Step 1 of 1: fumarate hydratase (EC 4.2.1.2). Genes: fumC (KKY_3044, G4RG61)
  (S)-malate = fumarate + H2O [RHEA:12460]

Not placed at a step:
Other members. Genes: KKY_3200 (G4R6C4), KKY_91 (G4RGG2)
